AGORA2 Bacteroides finegoldii ERR1022319: Plant polysaccharide degradation
Organism: Bacteroides finegoldii ERR1022319
5 reactions and 6 genes.

1. arabinotriose arabinosidase, periplasmatic
   Arabinotriose + 2 H2O → 3 L-arabinose  (periplasm)

2. a-galactosidase (melibiose), EC 3.2.1.22
   H2O + Melibiose → D-Galactose + D-glucose  (cytosol)
   Genes: ERR1022319.contigs.RAST.CDS.1526 or ERR1022319.contigs.RAST.CDS.2075 or ERR1022319.contigs.RAST.CDS.3317 or ERR1022319.contigs.RAST.CDS.3248 or ERR1022319.contigs.RAST.CDS.3263 or ERR1022319.contigs.RAST.CDS.3316

3. a-galactosidase (stachyose), EC 3.2.1.22
   H2O + Stachyose ⇌ D-Galactose + Raffinose  (cytosol)
   Genes: ERR1022319.contigs.RAST.CDS.3248 or ERR1022319.contigs.RAST.CDS.3317 or ERR1022319.contigs.RAST.CDS.1526 or ERR1022319.contigs.RAST.CDS.2075 or ERR1022319.contigs.RAST.CDS.3263 or ERR1022319.contigs.RAST.CDS.3316

4. Raffinose galactohydrolase, EC 3.2.1.22
   H2O + Raffinose → D-Galactose + Sucrose  (cytosol)
   Genes: ERR1022319.contigs.RAST.CDS.3316 or ERR1022319.contigs.RAST.CDS.3263 or ERR1022319.contigs.RAST.CDS.3248 or ERR1022319.contigs.RAST.CDS.3317 or ERR1022319.contigs.RAST.CDS.2075 or ERR1022319.contigs.RAST.CDS.1526

5. sucrose hydrolyzing enzyme, EC 3.2.1.26
   H2O + Sucrose → D-Fructose + D-glucose  (cytosol)